Organism: Anopheles farauti. Proteins placed by automatic annotation (unreviewed entries).

Member. Genes: AFAF012002 (A0A182QKD2)
  sphinganine + octadecanoyl-CoA = N-(octadecanoyl)-sphinganine + CoA + H(+) [RHEA:36547]
Member. Genes: AFAF006406 (A0A182QAP4)
  UDP-alpha-D-xylose + an N-acylsphing-4-enine = a beta-D-xylosyl-(1<->1')-N-acylsphing-4-enine + UDP + H(+) [RHEA:70243]
  N-(9Z-octadecenoyl)-sphing-4-enine + UDP-alpha-D-xylose = beta-D-xylosyl-(1<->1')-N-(9Z-octadecenoyl)-sphing-4-enine + UDP + H(+) [RHEA:70247]

Pathway: sphingolipid metabolism (lipid metabolism) in Anopheles farauti.
